Organism: Hymenobacter lapidarius. Proteins placed by automatic annotation (unreviewed entries).

Member: 3-deoxy-8-phosphooctulonate synthase (EC 2.5.1.55). Genes: BEN47_08800 (A0A1G1TC43)
  D-arabinose 5-phosphate + phosphoenolpyruvate + H2O = 3-deoxy-alpha-D-manno-2-octulosonate-8-phosphate + phosphate [RHEA:14053]

Pathway: lipopolysaccharide biosynthesis (bacterial outer membrane biogenesis) in Hymenobacter lapidarius.
